Organism: Pseudomonas jilinensis. Proteins placed by automatic annotation (unreviewed entries).

Member: cellulose synthase (UDP-forming) (EC 2.4.1.12). Genes: bcsA (C2846_03440, A0A396S181)
  [(1->4)-beta-D-glucosyl](n) + UDP-alpha-D-glucose = [(1->4)-beta-D-glucosyl](n+1) + UDP + H(+) [RHEA:19929]
Other members. Genes: C2846_03425 (A0A396S165), C2846_03435 (A0A396S1P8)

Pathway: bacterial cellulose biosynthesis (glycan metabolism) in Pseudomonas jilinensis.
